AGORA2 Corynebacterium aurimucosum ATCC 700975: Histidine metabolism
Organism: Corynebacterium aurimucosum ATCC 700975
18 reactions and 20 genes.

1. ATP phosphoribosyltransferase, EC 2.4.2.17
   ATP + 5-Phospho-alpha-D-ribose 1-diphosphate => Diphosphate + 1-(5-Phosphoribosyl)-ATP  (cytosol)
   Genes: 548476.7.81_1.peg

2. phosphoribosyl-ATP pyrophosphatase, EC 3.6.1.31
   H2O + 1-(5-Phosphoribosyl)-ATP => H+ + Diphosphate + 1-(5-Phosphoribosyl)-AMP  (cytosol)
   Genes: 548476.7.82_4.peg

3. phosphoribosyl-AMP cyclohydrolase, EC 3.5.4.19
   H2O + 1-(5-Phosphoribosyl)-AMP => 1-(5-Phosphoribosyl)-5-[(5-phosphoribosylamino)methylideneamino]imidazole-4-carboxamide  (cytosol)
   Genes: 548476.7.2005_5.peg

4. 1-(5-phosphoribosyl)-5-[(5-phosphoribosylamino)methylideneamino)imidazole-4-carboxamide isomerase, EC 5.3.1.16
   1-(5-Phosphoribosyl)-5-[(5-phosphoribosylamino)methylideneamino]imidazole-4-carboxamide <=> 5-[(5-phospho-1-deoxyribulos-1-ylamino)methylideneamino]-1-(5-phosphoribosyl)imidazole-4-carboxamide  (cytosol)
   Genes: 548476.7.2008_6.peg

5. Imidazole-glycerol-3-phosphate synthase, EC 2.4.2.-
   L-glutamine + 5-[(5-phospho-1-deoxyribulos-1-ylamino)methylideneamino]-1-(5-phosphoribosyl)imidazole-4-carboxamide => 5-Amino-1-(5-Phospho-D-ribosyl)imidazole-4-carboxamide + D-erythro-1-(Imidazol-4-yl)glycerol 3-phosphate + L-glutamate + H+  (cytosol)
   Genes: 548476.7.2009_7.peg

6. imidazoleglycerol-phosphate dehydratase, EC 4.2.1.19
   D-erythro-1-(Imidazol-4-yl)glycerol 3-phosphate => H2O + 3-(Imidazol-4-yl)-2-oxopropyl phosphate  (cytosol)
   Genes: 548476.7.2012_8.peg

7. Histidinol-phosphate aminotransferase (EC 2.6.1.9)
   2-Oxoglutarate + L-Histidinol phosphate <=> L-glutamate + 3-(Imidazol-4-yl)-2-oxopropyl phosphate  (cytosol)
   Genes: 548476.7.2013_9.peg

8. histidinol-phosphatase, EC 3.1.3.15
   H2O + L-Histidinol phosphate => L-Histidinol + phosphate  (cytosol)
   Genes: 548476.7.1170_12.peg or 548476.7.2007_12.peg

9. histidinol dehydrogenase, EC 1.1.1.23
   H2O + L-Histidinol + 2 NAD+ => 3 H+ + L-histidine + 2 NADH  (cytosol)
   Genes: 548476.7.2014_15.peg

10. Histidase, EC 4.3.1.3
   L-histidine => Ammonium + Urocanate  (cytosol)
   Genes: g.2212.peg.318

11. Urocanase, EC 4.2.1.49
   H2O + Urocanate => 4-Imidazolone-5-propanoate  (cytosol)
   Genes: g.2212.peg.170

12. Imidazolonepropionase, EC 3.5.2.7
   4-Imidazolone-5-propanoate + H2O => N-Formimidoyl-L-glutamate + H+  (cytosol)
   Genes: g.2212.peg.800

13. formimidoylglutamase, EC 3.5.3.8
   N-Formimidoyl-L-glutamate + H2O + H+ => Formamide + L-glutamate  (cytosol)
   Genes: g.2212.peg.328 or g.2212.peg.2388

14. Glutamate Formimidoyltransferase, EC 2.1.2.5, 4.3.1.4
   N-Formimidoyl-L-glutamate + H+ + 5,6,7,8-Tetrahydrofolate => 5-Formiminotetrahydrofolate + L-glutamate  (cytosol)

15. Histidine Decarboxylase, EC 4.1.1.22, 4.1.1.28
   H+ + L-histidine => CO2 + Histamine  (cytosol)
   Genes: g.2212.peg.2256

16. L-histidinol:NAD+ oxidoreductase
   L-Histidinol + NAD+ <=> H+ + L-Histidinal + NADH  (cytosol)
   Genes: g.2212.peg.997 or g.2212.peg.997

17. L-histidinal:NAD+ oxidoreductase
   H2O + L-Histidinal + NAD+ => 2 H+ + L-histidine + NADH  (cytosol)
   Genes: g.2212.peg.997 or g.2212.peg.997

18. Imidazole Acetaldeyde Dehydrogenase, EC 1.2.1.3
   H2O + imidazole-4-acetaldehyde + NAD+ => 2 H+ + imidazol-4-ylacetate + NADH  (cytosol)
   Genes: g.2212.peg.1300 or g.2212.peg.1211 or g.2212.peg.2300